Avpr1a
Organism: Mus musculus (translated from human by orthology)
Evidence: text mining, prediction, high-throughput screens or automatic expansion of pathway diagrams; not curated as such by hand
Identifier: Q62463
Protein name: Vasopressin V1a receptor

Text-mined or predicted regulation:
Ar (Androgen receptor) induces transcription of Avpr1a [ExTRI; PMID 18701631]
Transcription factors without a cited paper, each regulates transcription of Avpr1a: Ctcf, E2f1, Esr1, Foxa1, Gata3, Stat1, Tfap2c, Tp53 [PAZAR, DoRothEA confidence D]